MapMan bin: DNA damage response > homologous recombination repair (HR) > repair factor (MDC1)
Species: Triticum turgidum
Database: MapMan bin assignment (PLAZA 5.0)
Identifier: 14.3.5
Parent bin: DNA damage response > homologous recombination repair (HR)

Genes assigned to this bin (4):
TRITD1Av1G046470 TRITD1Bv1G043440 TRITD3Av1G262990 TRITD3Bv1G257350
